One subsystem of EMBL GEMs Inquilinus limosus, a genome-scale metabolic model of Inquilinus limosus: 120 reactions and 53 genes.
The model file names no subsystems; reactions are grouped by the subsystem or pathway that their identifiers have in BiGG, VMH, KEGG or MetaCyc, so a group may be only a fragment of its pathway.

1. 3-oxoacyl-[acyl-carrier-protein] reductase (n-C4:0), EC 1.1.1.100
   Acetoacetyl-ACP + H+ + NADPH ⇌ (3R)-3-Hydroxyacyl-[acyl-carrier protein] + NADP+  (cytosol)
   Genes: WP_088151140.1 or WP_088151146.1 or WP_088152319.1 or WP_088154891.1

2. 3-hydroxyacyl-[acyl-carrier-protein] dehydratase (n-C4:0), EC 4.2.1.58
   (3R)-3-Hydroxyacyl-[acyl-carrier protein] → But-2-enoyl-[acyl-carrier protein] + H2O  (cytosol)
   Genes: WP_088152330.1 or WP_088153188.1

3. Enoyl-[acyl-carrier-protein] reductase (NADH) (n-C4:0), EC 2.3.1.-
   But-2-enoyl-[acyl-carrier protein] + H+ + NADH → Butyryl-ACP (n-C4:0ACP) + NAD+  (cytosol)
   Genes: WP_088150841.1 or WP_088152332.1

4. 3-oxoacyl-[acyl-carrier-protein] synthase (n-C6:0), EC 2.3.1.86
   Butyryl-ACP (n-C4:0ACP) + H+ + Malonyl-[acyl-carrier protein] → 3-Oxohexanoyl-[acyl-carrier protein] + Acyl carrier protein + CO2  (cytosol)
   Genes: WP_088150493.1 or WP_088151144.1 or WP_088152331.1 or WP_088157147.1

5. 3-oxoacyl-[acyl-carrier-protein] reductase (n-C6:0), EC 2.3.1.86
   3-Oxohexanoyl-[acyl-carrier protein] + H+ + NADPH ⇌ (R)-3-Hydroxyhexanoyl-[acyl-carrier protein] + NADP+  (cytosol)
   Genes: WP_088151140.1 or WP_088151146.1 or WP_088152319.1 or WP_088154891.1

6. 3-hydroxyacyl-[acyl-carrier-protein] dehydratase (n-C6:0), EC 4.2.1.59
   (R)-3-Hydroxyhexanoyl-[acyl-carrier protein] → H2O + Trans-Hex-2-enoyl-[acyl-carrier protein]  (cytosol)
   Genes: WP_088152330.1 or WP_088153188.1

7. Enoyl-[acyl-carrier-protein] reductase (NADH) (n-C6:0), EC 2.3.1.-
   H+ + NADH + Trans-Hex-2-enoyl-[acyl-carrier protein] → Hexanoyl-ACP (n-C6:0ACP) + NAD+  (cytosol)
   Genes: WP_088150841.1 or WP_088152332.1

8. 3-oxoacyl-[acyl-carrier-protein] synthase (n-C8:0), EC 2.3.1.86
   H+ + Hexanoyl-ACP (n-C6:0ACP) + Malonyl-[acyl-carrier protein] → 3-Oxooctanoyl-[acyl-carrier protein] + Acyl carrier protein + CO2  (cytosol)
   Genes: WP_088150493.1 or WP_088151144.1 or WP_088152331.1 or WP_088157147.1

9. 3-oxoacyl-[acyl-carrier-protein] reductase (n-C8:0), EC 2.3.1.86
   3-Oxooctanoyl-[acyl-carrier protein] + H+ + NADPH ⇌ (R)-3-Hydroxyoctanoyl-[acyl-carrier protein] + NADP+  (cytosol)
   Genes: WP_088151140.1 or WP_088151146.1 or WP_088152319.1 or WP_088154891.1

10. 3-hydroxyacyl-[acyl-carrier-protein] dehydratase (n-C8:0), EC 4.2.1.59
   (R)-3-Hydroxyoctanoyl-[acyl-carrier protein] → H2O + Trans-Oct-2-enoyl-[acyl-carrier protein]  (cytosol)
   Genes: WP_088152330.1 or WP_088153188.1

11. Enoyl-[acyl-carrier-protein] reductase (NADH) (n-C8:0), EC 2.3.1.-
   H+ + NADH + Trans-Oct-2-enoyl-[acyl-carrier protein] → NAD+ + Octanoyl-ACP (n-C8:0ACP)  (cytosol)
   Genes: WP_088150841.1 or WP_088152332.1

12. 3-oxoacyl-[acyl-carrier-protein] synthase (n-C10:0), EC 2.3.1.86
   H+ + Malonyl-[acyl-carrier protein] + Octanoyl-ACP (n-C8:0ACP) → 3-Oxodecanoyl-[acyl-carrier protein] + Acyl carrier protein + CO2  (cytosol)
   Genes: WP_088150493.1 or WP_088151144.1 or WP_088152331.1 or WP_088157147.1

13. 3-oxoacyl-[acyl-carrier-protein] reductase (n-C10:0), EC 2.3.1.86
   3-Oxodecanoyl-[acyl-carrier protein] + H+ + NADPH ⇌ (R)-3-Hydroxydecanoyl-[acyl-carrier protein] + NADP+  (cytosol)
   Genes: WP_088151140.1 or WP_088151146.1 or WP_088152319.1 or WP_088154891.1

14. 3-hydroxyacyl-[acyl-carrier-protein] dehydratase (n-C10:0), EC 4.2.1.59
   (R)-3-Hydroxydecanoyl-[acyl-carrier protein] → H2O + Trans-Dec-2-enoyl-[acyl-carrier protein]  (cytosol)
   Genes: WP_088152330.1 or WP_088153188.1

15. Enoyl-[acyl-carrier-protein] reductase (NADH) (n-C10:0), EC 2.3.1.-
   H+ + NADH + Trans-Dec-2-enoyl-[acyl-carrier protein] → Decanoyl-ACP (n-C10:0ACP) + NAD+  (cytosol)
   Genes: WP_088150841.1 or WP_088152332.1

16. 3-oxoacyl-[acyl-carrier-protein] synthase (n-C12:0), EC 2.3.1.86
   Decanoyl-ACP (n-C10:0ACP) + H+ + Malonyl-[acyl-carrier protein] → 3-Oxododecanoyl-[acyl-carrier protein] + Acyl carrier protein + CO2  (cytosol)
   Genes: WP_088150493.1 or WP_088151144.1 or WP_088152331.1 or WP_088157147.1

17. 3-oxoacyl-[acyl-carrier-protein] reductase (n-C12:0), EC 2.3.1.86
   3-Oxododecanoyl-[acyl-carrier protein] + H+ + NADPH ⇌ (R)-3-Hydroxydodecanoyl-[acyl-carrier protein] + NADP+  (cytosol)
   Genes: WP_088151140.1 or WP_088151146.1 or WP_088152319.1 or WP_088154891.1

18. 3-hydroxyacyl-[acyl-carrier-protein] dehydratase (n-C12:0), EC 4.2.1.59
   (R)-3-Hydroxydodecanoyl-[acyl-carrier protein] → H2O + Trans-Dodec-2-enoyl-[acyl-carrier protein]  (cytosol)
   Genes: WP_088152330.1 or WP_088153188.1

19. Enoyl-[acyl-carrier-protein] reductase (NADH) (n-C12:0), EC 2.3.1.-
   H+ + NADH + Trans-Dodec-2-enoyl-[acyl-carrier protein] → Dodecanoyl-ACP (n-C12:0ACP) + NAD+  (cytosol)
   Genes: WP_088150841.1 or WP_088152332.1

20. 3-oxoacyl-[acyl-carrier-protein] synthase (n-C14:0), EC 2.3.1.86
   Dodecanoyl-ACP (n-C12:0ACP) + H+ + Malonyl-[acyl-carrier protein] → 3-Oxotetradecanoyl-[acyl-carrier protein] + Acyl carrier protein + CO2  (cytosol)
   Genes: WP_088150493.1 or WP_088151144.1 or WP_088152331.1 or WP_088157147.1

21. 3-oxoacyl-[acyl-carrier-protein] reductase (n-C14:0), EC 2.3.1.86
   3-Oxotetradecanoyl-[acyl-carrier protein] + H+ + NADPH ⇌ (R)-3-Hydroxytetradecanoyl-[acyl-carrier protein] + NADP+  (cytosol)
   Genes: WP_088151140.1 or WP_088151146.1 or WP_088152319.1 or WP_088154891.1

22. 3-hydroxyacyl-[acyl-carrier-protein] dehydratase (n-C14:0), EC 4.2.1.59
   (R)-3-Hydroxytetradecanoyl-[acyl-carrier protein] → H2O + Trans-Tetradec-2-enoyl-[acyl-carrier protein]  (cytosol)
   Genes: WP_088152330.1 or WP_088153188.1

23. Enoyl-[acyl-carrier-protein] reductase (NADH) (n-C14:0), EC 2.3.1.-
   H+ + NADH + Trans-Tetradec-2-enoyl-[acyl-carrier protein] → Myristoyl-ACP (n-C14:0ACP) + NAD+  (cytosol)
   Genes: WP_088150841.1 or WP_088152332.1

24. 3-oxoacyl-[acyl-carrier-protein] synthase (n-C16:0), EC 2.3.1.86
   H+ + Malonyl-[acyl-carrier protein] + Myristoyl-ACP (n-C14:0ACP) → 3-Oxohexadecanoyl-[acyl-carrier protein] + Acyl carrier protein + CO2  (cytosol)
   Genes: WP_088150493.1 or WP_088151144.1 or WP_088152331.1 or WP_088157147.1

25. 3-oxoacyl-[acyl-carrier-protein] reductase (n-C16:0), EC 2.3.1.86
   3-Oxohexadecanoyl-[acyl-carrier protein] + H+ + NADPH ⇌ R-3-hydroxypalmitoyl-[acyl-carrier protein] + NADP+  (cytosol)
   Genes: WP_088151140.1 or WP_088151146.1 or WP_088152319.1 or WP_088154891.1

26. 3-hydroxyacyl-[acyl-carrier-protein] dehydratase (n-C16:0), EC 4.2.1.59
   R-3-hydroxypalmitoyl-[acyl-carrier protein] → H2O + Trans-Hexadec-2-enoyl-[acyl-carrier protein]  (cytosol)
   Genes: WP_088152330.1 or WP_088153188.1

27. Enoyl-[acyl-carrier-protein] reductase (NADH) (n-C16:0), EC 1.3.1.9
   H+ + NADH + Trans-Hexadec-2-enoyl-[acyl-carrier protein] → NAD+ + Palmitoyl-ACP (n-C16:0ACP)  (cytosol)
   Genes: WP_088150841.1 or WP_088152332.1

28. 3-oxoacyl-[acyl-carrier-protein] synthase (n-C18:0), EC 2.3.1.41
   H+ + Malonyl-[acyl-carrier protein] + Palmitoyl-ACP (n-C16:0ACP) → 3-Oxooctadecanoyl-[acyl-carrier protein] + Acyl carrier protein + CO2  (cytosol)
   Genes: WP_088150493.1 or WP_088151144.1 or WP_088152331.1 or WP_088157147.1

29. 3-oxoacyl-[acyl-carrier-protein] reductase (n-C18:0), EC 1.1.1.100
   3-Oxooctadecanoyl-[acyl-carrier protein] + H+ + NADPH ⇌ (R)-3-Hydroxyoctadecanoyl-[acyl-carrier protein] + NADP+  (cytosol)
   Genes: WP_088151140.1 or WP_088151146.1 or WP_088152319.1 or WP_088154891.1

30. 3-hydroxyacyl-[acyl-carrier-protein] dehydratase (n-C18:0), EC 4.2.1.61
   (R)-3-Hydroxyoctadecanoyl-[acyl-carrier protein] → H2O + Trans-octadec-2-enoyl-[acyl-carrier protein]  (cytosol)
   Genes: WP_088152330.1 or WP_088153188.1

31. Enoyl-[acyl-carrier-protein] reductase (NADH) (n-C18:0), EC 1.3.1.9
   H+ + NADH + Trans-octadec-2-enoyl-[acyl-carrier protein] → NAD+ + Octadecanoyl-ACP (n-C18:0ACP)  (cytosol)
   Genes: WP_088150841.1 or WP_088152332.1

32. Enoyl-[acyl-carrier-protein] reductase (NADPH) (n-C18:0), EC 1.3.1.10
   H+ + NADPH + Trans-octadec-2-enoyl-[acyl-carrier protein] → NADP+ + Octadecanoyl-ACP (n-C18:0ACP)  (cytosol)
   Genes: WP_088150841.1 or WP_088152332.1

33. Acyl-[acyl-carrier-protein] synthetase (n-C14:0), EC 6.2.1.20
   Acyl carrier protein + ATP + Tetradecanoate (n-C14:0) → AMP + Myristoyl-ACP (n-C14:0ACP) + Diphosphate  (cytosol)
   Genes: WP_088154641.1

34. Acyl-[acyl-carrier-protein] synthetase  (n-C16:0), EC 6.2.1.20
   Acyl carrier protein + ATP + Hexadecanoate (n-C16:0) → AMP + Palmitoyl-ACP (n-C16:0ACP) + Diphosphate  (cytosol)
   Genes: WP_088154641.1

35. Acyl-[acyl-carrier-protein] synthetase  (n-C16:1)
   Acyl carrier protein + ATP + Hexadecenoate (n-C16:1) → AMP + Cis-hexadec-9-enoyl-[acyl-carrier protein] (n-C16:1) + Diphosphate  (cytosol)
   Genes: WP_088154641.1

36. 3-oxoacyl-[acyl-carrier-protein] synthase (n-C18:1), EC 2.3.1.179
   H+ + Cis-hexadec-9-enoyl-[acyl-carrier protein] (n-C16:1) + Malonyl-[acyl-carrier protein] → 3-oxo-cis-vacc-11-enoyl-[acyl-carrier protein] + Acyl carrier protein + CO2  (cytosol)
   Genes: WP_088150493.1 or WP_088151144.1 or WP_088152331.1 or WP_088157147.1

37. 3-oxoacyl-[acyl-carrier-protein] reductase (n-C18:1), EC 1.1.1.100
   3-oxo-cis-vacc-11-enoyl-[acyl-carrier protein] + H+ + NADPH → (R)-3-hydroxy-cis-vacc-11-enoyl-[acyl-carrier protein] + NADP+  (cytosol)
   Genes: WP_088151140.1 or WP_088151146.1 or WP_088152319.1 or WP_088154891.1

38. 3-hydroxyacyl-[acyl-carrier-protein] dehydratase (n-C18:1), EC 4.2.1.61
   (R)-3-hydroxy-cis-vacc-11-enoyl-[acyl-carrier protein] → H2O + Trans-3-cis-11-vacceoyl-[acyl-carrier protein]  (cytosol)
   Genes: WP_088152330.1 or WP_088153188.1

39. Enoyl-[acyl-carrier-protein] reductase (NADH) (n-C18:1), EC 1.3.1.9
   H+ + NADH + Trans-3-cis-11-vacceoyl-[acyl-carrier protein] → NAD+ + Cis-octadec-11-enoyl-[acyl-carrier protein] (n-C18:1)  (cytosol)
   Genes: WP_088150841.1 or WP_088152332.1

40. Enoyl-[acyl-carrier-protein] reductase (NADPH) (n-C18:1), EC 1.3.1.10
   H+ + NADPH + Trans-3-cis-11-vacceoyl-[acyl-carrier protein] → NADP+ + Cis-octadec-11-enoyl-[acyl-carrier protein] (n-C18:1)  (cytosol)
   Genes: WP_088150841.1 or WP_088152332.1

41. Acyl-[acyl-carrier-protein] synthetase  (n-C18:1)
   Acyl carrier protein + ATP + Octadecenoate (n-C18:1) → AMP + Cis-octadec-11-enoyl-[acyl-carrier protein] (n-C18:1) + Diphosphate  (cytosol)
   Genes: WP_088154641.1

42. Acyl-[acyl-carrier-protein] synthetase  (n-C18:0), EC 6.2.1.20
   Acyl carrier protein + ATP + Octadecanoate (n-C18:0) → AMP + Octadecanoyl-ACP (n-C18:0ACP) + Diphosphate  (cytosol)
   Genes: WP_088154641.1

43. Acyl-[acyl-carrier-protein] synthetase  (n-C10:0), EC 6.2.1.20
   Acyl carrier protein + ATP + Decanoate (n-C10:0) → AMP + Decanoyl-ACP (n-C10:0ACP) + Diphosphate  (cytosol)
   Genes: WP_088154641.1

44. Acyl-[acyl-carrier-protein] synthetase  (n-C8:0), EC 6.2.1.
   Acyl carrier protein + ATP + Octanoate (n-C8:0) → AMP + Octanoyl-ACP (n-C8:0ACP) + Diphosphate  (cytosol)
   Genes: WP_088154641.1

45. Enoyl-[acyl-carrier-protein] reductase (NADPH) (n-C16:0), EC 1.3.1.10
   H+ + NADPH + Trans-Hexadec-2-enoyl-[acyl-carrier protein] → NADP+ + Palmitoyl-ACP (n-C16:0ACP)  (cytosol)
   Genes: WP_088150841.1 or WP_088152332.1

46. Enoyl-[acyl-carrier-protein] reductase (NADPH) (n-C14:0), EC 2.3.1.86
   H+ + NADPH + Trans-Tetradec-2-enoyl-[acyl-carrier protein] → Myristoyl-ACP (n-C14:0ACP) + NADP+  (cytosol)
   Genes: WP_088150841.1 or WP_088152332.1

47. Enoyl-[acyl-carrier-protein] reductase (NADPH) (n-C12:0), EC 2.3.1.86
   H+ + NADPH + Trans-Dodec-2-enoyl-[acyl-carrier protein] → Dodecanoyl-ACP (n-C12:0ACP) + NADP+  (cytosol)
   Genes: WP_088150841.1 or WP_088152332.1

48. Enoyl-[acyl-carrier-protein] reductase (NADPH) (n-C10:0), EC 2.3.1.86
   H+ + NADPH + Trans-Dec-2-enoyl-[acyl-carrier protein] → Decanoyl-ACP (n-C10:0ACP) + NADP+  (cytosol)
   Genes: WP_088150841.1 or WP_088152332.1

49. Trans-2-decenoyl-ACP isomerase
   Trans-Dec-2-enoyl-[acyl-carrier protein] ⇌ Cis-dec-3-enoyl-[acyl-carrier protein] (n-C10:1)  (cytosol)
   Genes: WP_088152330.1 or WP_088153188.1

50. 3-oxoacyl-[acyl-carrier-protein] synthase (n-C12:1), EC 2.3.1.41
   Cis-dec-3-enoyl-[acyl-carrier protein] (n-C10:1) + H+ + Malonyl-[acyl-carrier protein] → 3-oxo-cis-dodec-5-enoyl-[acyl-carrier protein] + Acyl carrier protein + CO2  (cytosol)
   Genes: WP_088150493.1 or WP_088151144.1 or WP_088152331.1 or WP_088157147.1

51. 3-oxoacyl-[acyl-carrier-protein] reductase (n-C12:1), EC 1.1.1.100
   3-oxo-cis-dodec-5-enoyl-[acyl-carrier protein] + H+ + NADPH → (R)-3-hydroxy-cis-dodec-5-enoyl-[acyl-carrier protein] + NADP+  (cytosol)
   Genes: WP_088151140.1 or WP_088151146.1 or WP_088152319.1 or WP_088154891.1

52. 3-hydroxyacyl-[acyl-carrier-protein] dehydratase (n-C12:1), EC 4.2.1.61
   (R)-3-hydroxy-cis-dodec-5-enoyl-[acyl-carrier protein] → H2O + Trans-3-cis-5-dodecenoyl-[acyl-carrier protein]  (cytosol)
   Genes: WP_088152330.1 or WP_088153188.1

53. Enoyl-[acyl-carrier-protein] reductase (NADH) (n-C12:1), EC 1.3.1.9
   H+ + NADH + Trans-3-cis-5-dodecenoyl-[acyl-carrier protein] → Cis-dodec-5-enoyl-[acyl-carrier protein] (n-C12:1) + NAD+  (cytosol)
   Genes: WP_088150841.1 or WP_088152332.1

54. 3-oxoacyl-[acyl-carrier-protein] synthase (n-C14:1), EC 2.3.1.41
   Cis-dodec-5-enoyl-[acyl-carrier protein] (n-C12:1) + H+ + Malonyl-[acyl-carrier protein] → 3-oxo-cis-myristol-7-eoyl-[acyl-carrier protein] + Acyl carrier protein + CO2  (cytosol)
   Genes: WP_088150493.1 or WP_088151144.1 or WP_088152331.1 or WP_088157147.1

55. 3-oxoacyl-[acyl-carrier-protein] reductase (n-C14:1), EC 1.1.1.100
   3-oxo-cis-myristol-7-eoyl-[acyl-carrier protein] + H+ + NADPH → (R)-3-hydroxy-cis-myristol-7-eoyl-[acyl-carrier protein] + NADP+  (cytosol)
   Genes: WP_088151140.1 or WP_088151146.1 or WP_088152319.1 or WP_088154891.1

56. 3-hydroxyacyl-[acyl-carrier-protein] dehydratase (n-C14:1), EC 4.2.1.61
   (R)-3-hydroxy-cis-myristol-7-eoyl-[acyl-carrier protein] → H2O + Trans-3-cis-7-myristoleoyl-[acyl-carrier protein]  (cytosol)
   Genes: WP_088152330.1 or WP_088153188.1

57. Enoyl-[acyl-carrier-protein] reductase (NADH) (n-C14:1), EC 1.3.1.9
   H+ + NADH + Trans-3-cis-7-myristoleoyl-[acyl-carrier protein] → NAD+ + Cis-tetradec-7-enoyl-[acyl-carrier protein] (n-C14:1)  (cytosol)
   Genes: WP_088150841.1 or WP_088152332.1

58. 3-oxoacyl-[acyl-carrier-protein] synthase (n-C16:1), EC 2.3.1.41
   H+ + Malonyl-[acyl-carrier protein] + Cis-tetradec-7-enoyl-[acyl-carrier protein] (n-C14:1) → 3-oxo-cis-palm-9-eoyl-[acyl-carrier protein] + Acyl carrier protein + CO2  (cytosol)
   Genes: WP_088150493.1 or WP_088151144.1 or WP_088152331.1 or WP_088157147.1

59. 3-oxoacyl-[acyl-carrier-protein] reductase (n-C16:1), EC 1.1.1.100
   3-oxo-cis-palm-9-eoyl-[acyl-carrier protein] + H+ + NADPH → (R)-3-hydroxy-cis-palm-9-eoyl-[acyl-carrier protein] + NADP+  (cytosol)
   Genes: WP_088151140.1 or WP_088151146.1 or WP_088152319.1 or WP_088154891.1

60. 3-hydroxyacyl-[acyl-carrier-protein] dehydratase (n-C16:1), EC 4.2.1.61
   (R)-3-hydroxy-cis-palm-9-eoyl-[acyl-carrier protein] → H2O + Trans-3-cis-9-palmitoleoyl-[acyl-carrier protein]  (cytosol)
   Genes: WP_088152330.1 or WP_088153188.1

61. Enoyl-[acyl-carrier-protein] reductase (NADH) (n-C16:1), EC 1.3.1.9
   H+ + NADH + Trans-3-cis-9-palmitoleoyl-[acyl-carrier protein] → Cis-hexadec-9-enoyl-[acyl-carrier protein] (n-C16:1) + NAD+  (cytosol)
   Genes: WP_088150841.1 or WP_088152332.1

62. Enoyl-[acyl-carrier-protein] reductase (NADPH) (n-C16:1), EC 1.3.1.10
   H+ + NADPH + Trans-3-cis-9-palmitoleoyl-[acyl-carrier protein] → Cis-hexadec-9-enoyl-[acyl-carrier protein] (n-C16:1) + NADP+  (cytosol)
   Genes: WP_088150841.1 or WP_088152332.1

63. Enoyl-[acyl-carrier-protein] reductase (NADPH) (n-C14:1), EC 1.3.1.10
   H+ + NADPH + Trans-3-cis-7-myristoleoyl-[acyl-carrier protein] → NADP+ + Cis-tetradec-7-enoyl-[acyl-carrier protein] (n-C14:1)  (cytosol)
   Genes: WP_088150841.1 or WP_088152332.1

64. Enoyl-[acyl-carrier-protein] reductase (NADPH) (n-C12:1), EC 1.3.1.10
   H+ + NADPH + Trans-3-cis-5-dodecenoyl-[acyl-carrier protein] → Cis-dodec-5-enoyl-[acyl-carrier protein] (n-C12:1) + NADP+  (cytosol)
   Genes: WP_088150841.1 or WP_088152332.1

65. Enoyl-[acyl-carrier-protein] reductase (NADPH) (n-C8:0), EC 2.3.1.86
   H+ + NADPH + Trans-Oct-2-enoyl-[acyl-carrier protein] → NADP+ + Octanoyl-ACP (n-C8:0ACP)  (cytosol)
   Genes: WP_088150841.1 or WP_088152332.1

66. Enoyl-[acyl-carrier-protein] reductase (NADPH) (n-C6:0), EC 2.3.1.86
   H+ + NADPH + Trans-Hex-2-enoyl-[acyl-carrier protein] → Hexanoyl-ACP (n-C6:0ACP) + NADP+  (cytosol)
   Genes: WP_088150841.1 or WP_088152332.1

67. Enoyl-[acyl-carrier-protein] reductase (NADPH) (n-C4:0), EC 2.3.1.86
   But-2-enoyl-[acyl-carrier protein] + H+ + NADPH → Butyryl-ACP (n-C4:0ACP) + NADP+  (cytosol)
   Genes: WP_088150841.1 or WP_088152332.1

68. D-alanine-D-alanine ligase (reversible), EC 6.3.2.4
   2 D-Alanine + ATP ⇌ ADP + D-Alanyl-D-alanine + H+ + Phosphate  (cytosol)
   Genes: WP_088155770.1

69. UDP-N-acetylmuramoyl-L-alanyl-D-glutamyl-meso-2,6-diaminopimeloyl-D-alanyl-D-alanine synthetase, EC 6.3.2.10
   D-Alanyl-D-alanine + ATP + UDP-N-acetylmuramoyl-L-alanyl-D-gamma-glutamyl-meso-2,6-diaminopimelate → ADP + H+ + Phosphate + UDP-N-acetylmuramoyl-L-alanyl-D-glutamyl-meso-2,6-diaminopimeloyl-D-alanyl-D-alanine  (cytosol)
   Genes: WP_088155782.1

70. Phospho-N-acetylmuramoyl-pentapeptide-transferase (meso-2,6-diaminopimelate), EC 2.7.8.13
   Undecaprenyl phosphate + UDP-N-acetylmuramoyl-L-alanyl-D-glutamyl-meso-2,6-diaminopimeloyl-D-alanyl-D-alanine → Undecaprenyl-diphospho-N-acetylmuramoyl-L-alanyl-D-glutamyl-meso-2,6-diaminopimeloyl-D-alanyl-D-alanine + UMP  (cytosol)
   Genes: WP_088155780.1

71. UDP-N-acetylglucosamine-N-acetylmuramyl-(pentapeptide)pyrophosphoryl-undecaprenol N-acetylglucosamine transferase, EC 2.4.1.227
   UDP-N-acetyl-D-glucosamine + Undecaprenyl-diphospho-N-acetylmuramoyl-L-alanyl-D-glutamyl-meso-2,6-diaminopimeloyl-D-alanyl-D-alanine → H+ + Undecaprenyl-diphospho-N-acetylmuramoyl-(N-acetylglucosamine)-L-ala-D-glu-meso-2,6-diaminopimeloyl-D-ala-D-ala + UDP  (cytosol)
   Genes: WP_088155774.1

72. Fatty-acid-CoA ligase (decanoate transport via vectoral Co-A coupling)
   ATP [cytosol] + CoA [cytosol] + Decanoate (n-C10:0) [periplasm] + H+ [periplasm] → AMP [cytosol] + Decanoyl-CoA (n-C10:0CoA) [cytosol] + H+ [cytosol] + Diphosphate [cytosol]
   Genes: WP_088152452.1 or WP_088156732.1

73. Fatty-acid-CoA thioesterase (decanoate), EC 3.1.2.2
   Decanoyl-CoA (n-C10:0CoA) + H2O → CoA + Decanoate (n-C10:0) + H+  (cytosol)

74. Fatty-acid-CoA ligase (dodecanoate transport via vectoral Co-A coupling)
   ATP [cytosol] + CoA [cytosol] + Dodecanoate (n-C12:0) [periplasm] + H+ [periplasm] → AMP [cytosol] + Dodecanoyl-CoA (n-C12:0CoA) [cytosol] + H+ [cytosol] + Diphosphate [cytosol]
   Genes: WP_088152452.1 or WP_088156732.1

75. Fatty-acid-CoA ligase (tetradecanoate transport via vectoral Co-A coupling)
   ATP [cytosol] + CoA [cytosol] + H+ [periplasm] + Tetradecanoate (n-C14:0) [periplasm] → AMP [cytosol] + H+ [cytosol] + Diphosphate [cytosol] + Tetradecanoyl-CoA (n-C14:0CoA) [cytosol]
   Genes: WP_088152452.1 or WP_088156732.1

76. Fatty-acid-CoA thioesterase (tetradecanoate), EC 3.1.2.2
   H2O + Tetradecanoyl-CoA (n-C14:0CoA) → CoA + H+ + Tetradecanoate (n-C14:0)  (cytosol)
   Genes: WP_088150433.1

77. Fatty-acid-CoA ligase (tetradecenoate transport via vectoral Co-A coupling)
   ATP [cytosol] + CoA [cytosol] + H+ [periplasm] + Tetradecenoate (n-C14:1) [periplasm] → AMP [cytosol] + H+ [cytosol] + Diphosphate [cytosol] + Tetradecenoyl-CoA (n-C14:1CoA) [cytosol]
   Genes: WP_088152452.1 or WP_088156732.1

78. Fatty-acid-CoA ligase (hexadecanoate transport via vectoral Co-A coupling)
   ATP [cytosol] + CoA [cytosol] + H+ [periplasm] + Hexadecanoate (n-C16:0) [periplasm] → AMP [cytosol] + H+ [cytosol] + Palmitoyl-CoA (n-C16:0CoA) [cytosol] + Diphosphate [cytosol]
   Genes: WP_088152452.1 or WP_088156732.1

79. Fatty-acid-CoA thioesterase (hexadecanoate), EC 3.1.2.22
   H2O + Palmitoyl-CoA (n-C16:0CoA) → CoA + H+ + Hexadecanoate (n-C16:0)  (cytosol)
   Genes: WP_088150433.1

80. Fatty-acid-CoA ligase (hexadecenoate transport via vectoral Co-A coupling)
   ATP [cytosol] + CoA [cytosol] + H+ [periplasm] + Hexadecenoate (n-C16:1) [periplasm] → AMP [cytosol] + H+ [cytosol] + Hexadecenoyl-CoA (n-C16:1CoA) [cytosol] + Diphosphate [cytosol]
   Genes: WP_088152452.1 or WP_088156732.1

81. Fatty-acid-CoA thioesterase (hexadecenoate)
   H2O + Hexadecenoyl-CoA (n-C16:1CoA) → CoA + H+ + Hexadecenoate (n-C16:1)  (cytosol)
   Genes: WP_088150433.1

82. Fatty-acid-CoA ligase (octadecanoate transport via vectoral Co-A coupling)
   ATP [cytosol] + CoA [cytosol] + H+ [periplasm] + Octadecanoate (n-C18:0) [periplasm] → AMP [cytosol] + H+ [cytosol] + Diphosphate [cytosol] + Stearoyl-CoA (n-C18:0CoA) [cytosol]
   Genes: WP_088152452.1 or WP_088156732.1

83. Fatty-acid-CoA ligase (octadecenoate transport via vectoral Co-A coupling)
   ATP [cytosol] + CoA [cytosol] + H+ [periplasm] + Octadecenoate (n-C18:1) [periplasm] → AMP [cytosol] + H+ [cytosol] + Octadecenoyl-CoA (n-C18:1CoA) [cytosol] + Diphosphate [cytosol]
   Genes: WP_088152452.1 or WP_088156732.1

84. Fatty-acid-CoA ligase (hexanoate transport via vectoral Co-A coupling)
   ATP [cytosol] + CoA [cytosol] + H+ [periplasm] + Hexanoate (n-C6:0) [periplasm] → AMP [cytosol] + H+ [cytosol] + Hexanoyl-CoA (n-C6:0CoA) [cytosol] + Diphosphate [cytosol]
   Genes: WP_088152452.1 or WP_088156732.1

85. Fatty-acid-CoA ligase (octanoate transport via vectoral Co-A coupling)
   ATP [cytosol] + CoA [cytosol] + H+ [periplasm] + Octanoate (n-C8:0) [periplasm] → AMP [cytosol] + H+ [cytosol] + Octanoyl-CoA (n-C8:0CoA) [cytosol] + Diphosphate [cytosol]
   Genes: WP_088152452.1 or WP_088156732.1

86. Fatty-acid-CoA thioesterase (octanoate)
   H2O + Octanoyl-CoA (n-C8:0CoA) → CoA + H+ + Octanoate (n-C8:0)  (cytosol)

87. Glucosamine-1-phosphate N-acetyltransferase, EC 2.3.1.157
   Acetyl-CoA + D-Glucosamine 1-phosphate → N-Acetyl-D-glucosamine 1-phosphate + CoA + H+  (cytosol)
   Genes: WP_088153209.1 or WP_088155438.1

88. UDP-N-acetylglucosamine diphosphorylase, EC 2.7.7.23
   N-Acetyl-D-glucosamine 1-phosphate + H+ + UTP → Diphosphate + UDP-N-acetyl-D-glucosamine  (cytosol)
   Genes: WP_088153209.1 or WP_088155438.1

89. UDP-N-acetylglucosamine 1-carboxyvinyltransferase, EC 2.5.1.7
   Phosphoenolpyruvate + UDP-N-acetyl-D-glucosamine → Phosphate + UDP-N-acetyl-3-O-(1-carboxyvinyl)-D-glucosamine  (cytosol)
   Genes: WP_034844480.1 or WP_088152972.1

90. UDP-N-acetylenolpyruvoylglucosamine reductase, EC 1.3.1.98
   H+ + NADPH + UDP-N-acetyl-3-O-(1-carboxyvinyl)-D-glucosamine → NADP+ + UDP-N-acetylmuramate  (cytosol)
   Genes: WP_088149945.1

91. UDP-N-acetylmuramoyl-L-alanine synthetase, EC 6.3.2.8
   L-Alanine + ATP + UDP-N-acetylmuramate → ADP + H+ + Phosphate + UDP-N-acetylmuramoyl-L-alanine  (cytosol)
   Genes: WP_088155772.1

92. UDP-N-acetylmuramoyl-L-alanyl-D-glutamate synthetase, EC 6.3.2.9
   ATP + D-Glutamate + UDP-N-acetylmuramoyl-L-alanine → ADP + H+ + Phosphate + UDP-N-acetylmuramoyl-L-alanyl-D-glutamate  (cytosol)
   Genes: WP_088155778.1

93. UDP-N-acetylmuramoyl-L-alanyl-D-glutamyl-meso-2,6-diaminopimelate synthetase, EC 6.3.2.13
   Meso-2,6-Diaminoheptanedioate + ATP + UDP-N-acetylmuramoyl-L-alanyl-D-glutamate → ADP + H+ + Phosphate + UDP-N-acetylmuramoyl-L-alanyl-D-gamma-glutamyl-meso-2,6-diaminopimelate  (cytosol)
   Genes: WP_088155784.1

94. Alpha-D-glucose cytidylyltransferase, EC 2.7.7.33
   CTP + D-Glucose 1-phosphate + H+ ⇌ Diphosphate + CDP-glucose  (cytosol)
   Genes: WP_088153330.1

95. CDP glucose 4 6 dehydratase, EC 4.2.1.45
   CDP-glucose → H2O + CDP-4-dehydro-6-deoxy-D-glucose  (cytosol)

96. CDP 4 dehydro 6 deoxyglucose reductase
   H+ + NADH + CDP-4-dehydro-6-deoxy-D-glucose → H2O + NAD+ + CDP-4-dehydro-3-6-dideoxy-D-glucose  (cytosol)

97. CDP abequose synthase
   H+ + NADH + CDP-4-dehydro-3-6-dideoxy-D-glucose → NAD+ + CDP-abequose  (cytosol)

98. Abequosyl transferase
   CDP-abequose + Undecaprenyl diphosphate galactose-rhamnose-mannose → CDP + H+ + Undecaprenyl diphosphate galactose-rhamnose-mannose-abequose  (cytosol)

99. O-antigen Acetyl-Transferase
   Acetyl-CoA + Undecaprenyl diphosphate galactose-rhamnose-mannose-abequose → CoA + Undecaprenyl diphosphate galactose-rhamnose-mannose-abequose-acetyl  (cytosol)

100. Glucose-1-phosphate thymidylyltransferase, EC 2.7.7.24
   DTTP + D-Glucose 1-phosphate + H+ → DTDPglucose + Diphosphate  (cytosol)
   Genes: WP_088153330.1 or WP_088157767.1

101. DTDPglucose 4,6-dehydratase, EC 4.2.1.46
   DTDPglucose → DTDP-4-dehydro-6-deoxy-D-glucose + H2O  (cytosol)
   Genes: WP_088151846.1 or WP_088153098.1 or WP_088153101.1

102. DTDP-4-dehydrorhamnose 3,5-epimerase, EC 5.1.3.13
   DTDP-4-dehydro-6-deoxy-D-glucose → DTDP-4-dehydro-6-deoxy-L-mannose  (cytosol)
   Genes: WP_088153102.1

103. DTDP-4-dehydrorhamnose reductase, EC 1.1.1.133
   DTDP-4-dehydro-6-deoxy-L-mannose + H+ + NADPH → DTDP-L-rhamnose + NADP+  (cytosol)
   Genes: WP_088153100.1

104. Rhamnosyl transferase
   DTDP-L-rhamnose + Undecaprenyl diphosphate galactose → DTDP + H+ + Undecaprenyl diphosphate galactose-rhamnose  (cytosol)

105. Mannosyl transferase
   GDP-D-mannose + Undecaprenyl diphosphate galactose-rhamnose → GDP + H+ + Undecaprenyl diphosphate galactose-rhamnose-mannose  (cytosol)

106. UTP-glucose-1-phosphate uridylyltransferase (irreversible), EC 2.7.7.9
   D-Glucose 1-phosphate + H+ + UTP → Diphosphate + UDPglucose  (cytosol)
   Genes: WP_088150638.1

107. UDPglucose 6-dehydrogenase, EC 1.1.1.22
   H2O + 2 NAD+ + UDPglucose → 3 H+ + 2 NADH + UDP-D-glucuronate  (cytosol)
   Genes: WP_088150637.1

108. Glutamine-fructose-6-phosphate transaminase, EC 2.6.1.16
   D-Fructose 6-phosphate + L-Glutamine → D-Glucosamine 6-phosphate + L-Glutamate  (cytosol)
   Genes: WP_088149681.1 or WP_088151274.1

109. Phosphoglucosamine mutase, EC 5.4.2.10
   D-Glucosamine 1-phosphate ⇌ D-Glucosamine 6-phosphate  (cytosol)
   Genes: WP_088151991.1 or WP_088156581.1

110. Glutamate racemase, EC 5.1.1.3
   D-Glutamate ⇌ L-Glutamate  (cytosol)
   Genes: WP_088152351.1

111. Murein D,D-carboxypeptidase (murein5px4p) (periplasm), EC 3.4.16.4
   H2O + Two disacharide linked murein units, pentapeptide crosslinked tetrapeptide (A2pm->D-ala) (middle of chain) → D-Alanine + Two disacharide linked murein units, tetrapeptide corsslinked tetrapeptide (A2pm->D-ala) (middle of chain)  (extracellular space)
   Genes: WP_088150645.1

112. Murein D,D-carboxypeptidase (murein5px4px4p) (periplasm), EC 3.4.16.4
   H2O + Three disacharide linked murein units (pentapeptide crosslinked tetrapeptide (A2pm->D-ala) tetrapeptide corsslinked tetrapeptide (A2pm->D-ala)) (middle of chain) → D-Alanine + Three disacharide linked murein units (tetrapeptide crosslinked tetrapeptide (A2pm->D-ala) & tetrapeptide corsslinked tetrapeptide (A2pm->D-ala)) (middle of chain)  (extracellular space)
   Genes: WP_088150645.1

113. Murein D,D-carboxypeptidase (murein5p5p) (periplasm), EC 3.4.16.4
   H2O + Two linked disacharide pentapeptide murein units (uncrosslinked, middle of chain) → D-Alanine + Two linked disacharide pentapeptide and tetrapeptide murein units (uncrosslinked, middle of chain)  (extracellular space)
   Genes: WP_088150645.1

114. Murein D,D-carboxypeptidase (murein5p4p) (periplasm), EC 3.4.16.4
   H2O + Two linked disacharide pentapeptide and tetrapeptide murein units (uncrosslinked, middle of chain) → D-Alanine + Two linked disacharide tetrapeptide murein units (uncrosslinked, middle of chain)  (extracellular space)
   Genes: WP_088150645.1

115. Murein D,D-carboxypeptidase (murein5p3p) (periplasm), EC 3.4.16.4
   H2O + Two linked disacharide pentapeptide and tripeptide murein units (uncrosslinked, middle of chain) → D-Alanine + Two linked disacharide tetrapeptide and tripeptide murein units (uncrosslinked, middle of chain)  (extracellular space)
   Genes: WP_088150645.1

116. Myo-inositol 1-phosphatase, EC 3.1.3.25
   H2O + 1D-myo-Inositol 1-phosphate → Myo-Inositol + Phosphate  (cytosol)
   Genes: WP_088149734.1 or WP_088149933.1 or WP_088152912.1 or WP_088153404.1 or WP_088153506.1 or WP_088156545.1

117. Undecaprenyl-diphosphatase
   H2O + Undecaprenyl diphosphate → H+ + Phosphate + Undecaprenyl phosphate  (cytosol)
   Genes: WP_088150830.1

118. Undecaprenol-phosphate galactosephosphotransferase
   2 H+ + Undecaprenyl phosphate + UDPgalactose → UMP + Undecaprenyl diphosphate galactose  (cytosol)

119. GDP-mannose phyrophosphatase, EC 3.6.1.21
   GDP-D-mannose + H2O → GMP + 2 H+ + D-Mannose 1-phosphate  (cytosol)
   Genes: WP_088149907.1

120. Mannose-1-phosphate guanylyltransferase (GDP), EC 2.7.7.22
   GDP + H+ + D-Mannose 1-phosphate → GDP-D-mannose + Phosphate  (cytosol)
   Genes: WP_088151190.1 or WP_088152944.1

Subsystem: Cell Envelope Biosynthesis